EMBL GEMs Lactobacillus aviarius subsp aviarius DSM 20655: Pyruvate metabolism
Organism: Lactobacillus aviarius subsp aviarius DSM 20655
6 reactions and 5 genes.
The model file names no subsystems; reactions are grouped by the subsystem or pathway that their identifiers have in BiGG, VMH, KEGG or MetaCyc, so a group may be only a fragment of its pathway.

reaction | equation | compartment | EC | gene rule | PMID
ACKr: Acetate kinase | Acetate + ATP <=> Acetyl phosphate + ADP | cytosol | 2.7.2.15 | WP_057827210.1 or WP_057828018.1 | -
PTAr: Phosphotransacetylase | Acetyl-CoA + Phosphate <=> Acetyl phosphate + CoA | cytosol | 2.3.1.8 | WP_057826826.1 | -
LDH_D: D-lactate dehydrogenase | D-Lactate + NAD+ <=> H+ + NADH + Pyruvate | cytosol | 1.1.1.28 | WP_057827792.1 | -
POX2: Pyruvate Oxidase (2) | H+ + H2O + 1.5 O2 + Phosphate + Pyruvate => Acetyl phosphate + CO2 + 2 Hydrogen peroxide | cytosol | - | - | -
ALCD2ir: Alcohol dehydrogenase  reverse rxn  acetaldehyde   ethanol | Acetaldehyde + H+ + NADH => Ethanol + NAD+ | cytosol | 1.1.1.71 | WP_057827124.1 | -
ALCD2x: Alcohol dehydrogenase (ethanol) | Ethanol + NAD+ <=> Acetaldehyde + H+ + NADH | cytosol | 1.1.1.71 | WP_057827124.1 | -

Genes: WP_057827210.1, WP_057828018.1, WP_057827124.1, WP_057827792.1, WP_057826826.1